Sphingolipid metabolism in Rickenella mellea

Class: Lipid metabolism. Proteins placed by automatic annotation (unreviewed entries).

Member: sphingolipid 4-desaturase (EC 1.14.19.17). Genes: BD410DRAFT_791992 (A0A4Y7PX15)
  an N-acylsphinganine + 2 Fe(II)-[cytochrome b5] + O2 + 2 H(+) = an N-acylsphing-4-enine + 2 Fe(III)-[cytochrome b5] + 2 H2O [RHEA:46544]
Other members. Genes: BD410DRAFT_782159 (A0A4Y7QKK7), BD410DRAFT_781126 (A0A4Y7QMJ7)
